Cytoskeleton in muscle cells - Naegleria gruberi
KEGG pathway ngr04820
Organism: Naegleria gruberi (Eukaryotes > Protists > Heterolobosea > Tetramitia)
The steps and any description are KEGG's general ones. This genome's genes are matched to them by orthology.
Class: Cellular Processes > Cell motility

Genes:
NAEGRDRAFT_33387: hypothetical protein [K05692]
NAEGRDRAFT_47526: hypothetical protein [K05692]
NAEGRDRAFT_48298: hypothetical protein [K05692]
NAEGRDRAFT_49788: hypothetical protein [K05692]
NAEGRDRAFT_55094: hypothetical protein [K05692]
NAEGRDRAFT_55154: hypothetical protein [K05692]
NAEGRDRAFT_55489: hypothetical protein [K05692]
NAEGRDRAFT_55502: hypothetical protein [K05692]
NAEGRDRAFT_56107: hypothetical protein [K05692]
NAEGRDRAFT_56113: hypothetical protein [K05692]
NAEGRDRAFT_56150: hypothetical protein [K05692]
NAEGRDRAFT_56335: hypothetical protein [K05692]
NAEGRDRAFT_59270: conventional actin [K05692]
NAEGRDRAFT_60612: hypothetical protein [K05692]
NAEGRDRAFT_82392: hypothetical protein [K05692]
NAEGRDRAFT_82840: hypothetical protein [K05692]
NAEGRDRAFT_83258: hypothetical protein [K05692]
NAEGRDRAFT_88138: hypothetical protein [K05692]
NAEGRDRAFT_258: hypothetical protein [K01539; EC 7.2.2.13]
NAEGRDRAFT_30663: hypothetical protein [K01539; EC 7.2.2.13]
NAEGRDRAFT_62984: hypothetical protein [K01539; EC 7.2.2.13]
NAEGRDRAFT_34423: F-actin capping protein, alpha subunit [K10364]
NAEGRDRAFT_80201: F-actin capping protein subunit beta [K10365]
NAEGRDRAFT_59934: FH2 domain-containing protein [K04512]
NAEGRDRAFT_73250: FH2 domain-containing protein [K04512]
NAEGRDRAFT_48740: diaphanous-related formin [K05740]
NAEGRDRAFT_54096: FH2 domain-containing protein [K05740]
NAEGRDRAFT_79890: FH2 domain-containing protein [K05740]
NAEGRDRAFT_81446: FH2 domain-containing protein [K05740]
NAEGRDRAFT_82992: enolase [K01689; EC 4.2.1.11]
NAEGRDRAFT_473: hypothetical protein [K01490; EC 3.5.4.6]
